Target: Kcnn1
Organism: Mus musculus (translated from human by orthology)
Identifier: A0A140T8Q8

Regulation collected from pathway and interaction resources:
Egfr (Epidermal growth factor receptor) activates Kcnn1 [PhosphoSite, SIGNOR, iPTMnet; PMID 23496660]
Signalling regulators without a cited paper, each inhibits Kcnn1: Ltk [Wang]